Organism: Maribacter aurantiacus. Proteins placed by automatic annotation (unreviewed entries).

Sub-pathway: L-cysteine from L-serine
Step 2 of 2: cysteine synthase (EC 2.5.1.47). Genes: cysM (FEK29_12975, A0A5R8M301)
  O-acetyl-L-serine + hydrogen sulfide = L-cysteine + acetate [RHEA:14829]

Pathway: L-cysteine biosynthesis (amino-acid biosynthesis) in Maribacter aurantiacus.
